GDP-alpha-D-mannose biosynthesis in Gorilla gorilla gorilla

Class: Nucleotide-sugar biosynthesis. Proteins placed by automatic annotation (unreviewed entries).

Sub-pathway: alpha-D-mannose 1-phosphate from D-fructose 6-phosphate
Step 1 of 2: mannose-6-phosphate isomerase (EC 5.3.1.8). Genes: MPI (G3RFM0)
  D-mannose 6-phosphate = D-fructose 6-phosphate [RHEA:12356]
Step 2 of 2: phosphomannomutase (EC 5.4.2.8). Genes: PMM2 (G3R3Q1), PMM1 (G3RT06)
  alpha-D-mannose 1-phosphate = D-mannose 6-phosphate [RHEA:11140]

Sub-pathway: GDP-alpha-D-mannose from alpha-D-mannose 1-phosphate (GTP route)
Step 1 of 1: mannose-1-phosphate guanylyltransferase (EC 2.7.7.13). Genes: GMPPB (G3R4Z4)
  alpha-D-mannose 1-phosphate + GTP + H(+) = GDP-alpha-D-mannose + diphosphate [RHEA:15229]

Not placed at a step:
Other members. Genes: GMPPB (A0A2I2YRI1)
